Pathway: RNA degradation - Gloeophyllum trabeum
KEGG pathway gtr03018
Organism: Gloeophyllum trabeum (Eukaryotes > Fungi > Basidiomycetes > Agaricomycetes)
The steps and any description are KEGG's general ones. This genome's genes are matched to them by orthology.
Class: Genetic Information Processing > Folding, sorting and degradation

Interactions and regulation (reference wiring, genes placed by orthology):
  GLOTRDRAFT_35919 [PAN2] binds GLOTRDRAFT_60614 [PAN3].
  GLOTRDRAFT_114568 [PABPC] activates GLOTRDRAFT_60614 [PAN3] by binding.
  GLOTRDRAFT_114568 [PABPC] activates GLOTRDRAFT_28540 [CNOT7_8].

Genes:
  GLOTRDRAFT_139451: scavenger mRNA decapping enzyme [K12584; EC 3.6.1.59]
  GLOTRDRAFT_68563: hypothetical protein [K07573]
  GLOTRDRAFT_115866: hypothetical protein [K03679]
  GLOTRDRAFT_69878: hypothetical protein [K12586]
  GLOTRDRAFT_72517: ribosomal protein S5 domain 2-like protein [K12587]
  GLOTRDRAFT_111869: ribosomal protein S5 domain 2-like protein [K12589]
  GLOTRDRAFT_116838: hypothetical protein [K11600]
  GLOTRDRAFT_65299: hypothetical protein [K12590]
  GLOTRDRAFT_63651: ribosomal protein S5 domain 2-like protein [K03678]
  GLOTRDRAFT_116113: RNB-domain-containing protein [K12585; EC 3.1.13.-]
  GLOTRDRAFT_77494: hypothetical protein [K12591; EC 3.1.13.-]
  GLOTRDRAFT_136639: hypothetical protein [K03514; EC 2.7.7.19]
  GLOTRDRAFT_136148: hypothetical protein [K12597]
  GLOTRDRAFT_65749: antiviral helicase [K12598; EC 5.6.2.6]
  GLOTRDRAFT_67460: antiviral helicase [K12599; EC 5.6.2.6]
  GLOTRDRAFT_115327: TPR-like protein [K12600]
  GLOTRDRAFT_109427: WD40 repeat-like protein [K12602]
  GLOTRDRAFT_110392: hypothetical protein [K12603; EC 3.1.13.4]
  GLOTRDRAFT_73035: Not1-domain-containing protein [K12604]
  GLOTRDRAFT_77574: hypothetical protein [K12605]
  GLOTRDRAFT_71257: hypothetical protein [K12580]
  GLOTRDRAFT_137252: hypothetical protein [K10643; EC 2.3.2.27]
  GLOTRDRAFT_28540: ribonuclease CAF1 [K12581]
  GLOTRDRAFT_39327: Rcd1-like protein [K12606]
  GLOTRDRAFT_136147: P-loop containing nucleoside triphosphate hydrolase protein [K12608]
  GLOTRDRAFT_140423: hypothetical protein [K12609]
  GLOTRDRAFT_114568: polyadenylate binding protein [K13126]
  GLOTRDRAFT_35919: hypothetical protein [K12571; EC 3.1.13.4]
  GLOTRDRAFT_60614: hypothetical protein [K12572]
  GLOTRDRAFT_52973: DCP2-domain-containing protein [K12613; EC 3.6.1.62]
  GLOTRDRAFT_140591: eukaryotic translation initiation factor 4A-like protein [K12614; EC 5.6.2.7]
  GLOTRDRAFT_138166: hypothetical protein [K12617]
  GLOTRDRAFT_31673: Sm-like ribonucleo protein [K12620]
  GLOTRDRAFT_28537: U6 snRNA-associated Sm-like protein LSm2 [K12621]
  GLOTRDRAFT_103146: Sm-like ribonucleo protein [K12622]
  GLOTRDRAFT_76543: Sm-like ribonucleo protein [K12623]
  GLOTRDRAFT_109035: Sm-like ribonucleo protein [K12624]
  GLOTRDRAFT_30030: Sm-like ribonucleo protein [K12625]
  GLOTRDRAFT_111016: U6 snRNA-associated Sm-like protein LSm7 [K12626]
  GLOTRDRAFT_140559: LSM-domain-containing protein [K12627]
  GLOTRDRAFT_67587: phosphopyruvate hydratase [K01689; EC 4.2.1.11]
  GLOTRDRAFT_77972: 6-phosphofructokinase [K00850; EC 2.7.1.11]
  GLOTRDRAFT_125451: HSP70-domain-containing protein [K04043]
  GLOTRDRAFT_61036: heat shock protein 70 [K04043]
  GLOTRDRAFT_127314: GroEL equatorial domain-like protein [K04077; EC 5.6.1.7]
  GLOTRDRAFT_79500: chaperonin GroL [K04077; EC 5.6.1.7]
